KLF4: predicted functional interactions
Reactome functional interaction network. Organism: Homo sapiens.

- KLF4 has a predicted functional interaction (classifier score) with KLF6 (0.91), SMARCA4 (0.91), TLE5 (0.88), USP10 (0.89), YAP1 (0.92).